Methanogenesis from CO(2) in Methanobacterium bryantii

Class: One-carbon metabolism. Proteins placed by automatic annotation (unreviewed entries).

Sub-pathway: 5,10-methenyl-5,6,7,8-tetrahydromethanopterin from CO(2)
Step 1 of 3: formylmethanofuran dehydrogenase (EC 1.2.7.12). Genes: ASJ80_04695 (A0A2A2H1W1)
  N-formylmethanofuran + 2 oxidized [2Fe-2S]-[ferredoxin] + H2O = methanofuran + 2 reduced [2Fe-2S]-[ferredoxin] + CO2 + H(+) [RHEA:19841]
Step 2 of 3: formylmethanofuran--tetrahydromethanopterin N-formyltransferase (EC 2.3.1.101). Genes: ftr (ASJ80_12940, A0A2A2H789)
  N-formylmethanofuran + 5,6,7,8-tetrahydromethanopterin + H(+) = N(5)-formyl-5,6,7,8-tetrahydromethanopterin + methanofuran [RHEA:18061]
Step 3 of 3: methenyltetrahydromethanopterin cyclohydrolase (EC 3.5.4.27). Genes: mch (ASJ80_14600, A0A2A2H9L7)
  5,10-methenyl-5,6,7,8-tetrahydromethanopterin + H2O = N(5)-formyl-5,6,7,8-tetrahydromethanopterin + H(+) [RHEA:19053]

Sub-pathway: 5,10-methylene-5,6,7,8-tetrahydromethanopterin from 5,10-methenyl-5,6,7,8-tetrahydromethanopterin (coenzyme F420 route)
Step 1 of 1: methylenetetrahydromethanopterin dehydrogenase (EC 1.5.98.1). Genes: mtd (ASJ80_10885, A0A2A2H6B2)
  5,10-methylenetetrahydromethanopterin + oxidized coenzyme F420-(gamma-L-Glu)(n) + 2 H(+) = 5,10-methenyl-5,6,7,8-tetrahydromethanopterin + reduced coenzyme F420-(gamma-L-Glu)(n) [RHEA:16721]

Sub-pathway: 5,10-methylene-5,6,7,8-tetrahydromethanopterin from 5,10-methenyl-5,6,7,8-tetrahydromethanopterin (hydrogen route)
Step 1 of 1: 5,10-methenyltetrahydromethanopterin hydrogenase (EC 1.12.98.2). Genes: hmd (ASJ80_16025, A0A2A2HAL4)
  5,10-methenyl-5,6,7,8-tetrahydromethanopterin + H2 = 5,10-methylenetetrahydromethanopterin + H(+) [RHEA:20017]

Sub-pathway: methyl-coenzyme M from 5,10-methylene-5,6,7,8-tetrahydromethanopterin
Step 1 of 2: 5,10-methylenetetrahydromethanopterin reductase (EC 1.5.98.2). Genes: mer (ASJ80_03470, A0A2A2H453)
  5-methyl-5,6,7,8-tetrahydromethanopterin + oxidized coenzyme F420-(gamma-L-Glu)(n) + H(+) = 5,10-methylenetetrahydromethanopterin + reduced coenzyme F420-(gamma-L-Glu)(n) [RHEA:21144]
Step 2 of 2: tetrahydromethanopterin S-methyltransferase (EC 7.2.1.4). Genes: mtrE (ASJ80_03700, A0A2A2H0J5), mtrG (ASJ80_03730, A0A2A2H0L2), mtrD (ASJ80_03705, A0A2A2H0L3), mtrH (ASJ80_03735, A0A2A2H0L7), mtrA (ASJ80_03720, A0A2A2H0Q2), mtrB (ASJ80_03715, A0A2A2H0R6), mtrC (ASJ80_03710, A0A2A2H0W3), mtrA (ASJ80_05195, A0A2A2H4N2), mtrA (ASJ80_10265, A0A2A2H7H7), mtrA (ASJ80_14040, A0A2A2H9G0)
  5-methyl-5,6,7,8-tetrahydromethanopterin + coenzyme M + 2 Na(+)(in) = 5,6,7,8-tetrahydromethanopterin + methyl-coenzyme M + 2 Na(+)(out) [RHEA:53492]
